Organism: Digitaria exilis
Source: MapMan bin assignment (PLAZA 5.0)

Genes assigned to this bin (4):
Dexi3A01G0012160, Dexi3B01G0012230, Dexi5A01G0015300, Dexi5B01G0015440

MapMan bin: Protein modification > cysteine disulfide formation > endoplasmic reticulum > protein disulfide isomerase (PDI-S)
Identifier: 18.12.1.6
Parent bin: Protein modification > cysteine disulfide formation > endoplasmic reticulum
